Heme synthesis in Corynebacterium accolens ATCC 49725
Subsystem of AGORA2 Corynebacterium accolens ATCC 49725, a genome-scale metabolic model of Corynebacterium accolens ATCC 49725, version 2.01. It holds 10 reactions and 9 genes.

1. glutamate-1-semialdehyde aminotransferase, EC 5.4.3.8
   L-Glutamate 1-semialdehyde ⇌ 5-Amino-4-oxopentanoate  (cytosol)
   Genes: HMPREF0276_RS01890

2. Porphobilinogen Synthase, EC 4.2.1.24
   2 5-Amino-4-oxopentanoate → 2 H2O + H+ + Porphobilinogen  (cytosol)
   Genes: HMPREF0276_RS01855

3. Hydroxymethylbilane Synthase, EC 2.5.1.61, 4.3.1.8
   H2O + 4 Porphobilinogen → Hydroxymethylbilane + 4 Ammonium  (cytosol)
   Genes: HMPREF0276_RS01845

4. Uroporphyrinogen-Iii Synthase, EC 4.2.1.75
   Hydroxymethylbilane → H2O + Uroporphyrinogen III  (cytosol)
   Genes: HMPREF0276_RS01850

5. Uroporphyrinogen Decarboxylase (Uroporphyrinogen Iii), EC 4.1.1.37
   4 H+ + Uroporphyrinogen III → 4 CO2 + Coproporphyrinogen III  (cytosol)
   Genes: HMPREF0276_RS01870

6. Coproporphyrinogen Oxidase (O2 Required), EC 1.3.3.3
   Coproporphyrinogen III + 2 H+ + O2 → 2 CO2 + 2 H2O + Protoporphyrinogen IX  (cytosol)
   Genes: HMPREF0276_RS04575

7. protoporphyrin hydrolase, EC 1.3.3.4
   3 O2 + 2 Protoporphyrinogen IX → 6 H2O + 2 Protoporphyrin  (cytosol)
   Genes: HMPREF0276_RS01875

8. Ferrochelatase, Cytosol
   Fe2+ + Protoporphyrin → 2 H+ + Protoheme  (cytosol)
   Genes: HMPREF0276_RS06935

9. Heme O synthase, EC 2.5.1.-
   Farnesyl diphosphate + H2O + Protoheme → Heme O + Diphosphate  (cytosol)
   Genes: HMPREF0276_RS06805

10. uroporphyrinogen decarboxylase (uroporphyrinogen I), EC 4.1.1.37
   UroporphyrinogenI + 4 H+ → 4 CO2 + Coproporphyrinogen I  (cytosol)
   Genes: HMPREF0276_RS01870

Genes: HMPREF0276_RS04575, HMPREF0276_RS06935, HMPREF0276_RS01890, HMPREF0276_RS06805, HMPREF0276_RS01845, HMPREF0276_RS01855, HMPREF0276_RS01875, HMPREF0276_RS01850, HMPREF0276_RS01870